Regulon: Manes.10G046700 targets
Species: Manihot esculenta
Database: PlantRegMap
Method: promoter scan with the factor's binding motif, no further support

Genes with the motif in their promoter (695):
Manes.01G003000, Manes.01G003800, Manes.01G004700, Manes.01G005100, Manes.01G014200, Manes.01G017100, Manes.01G018200, Manes.01G030200, Manes.01G033600, Manes.01G034500, Manes.01G039300, Manes.01G039900, Manes.01G042200, Manes.01G046700, Manes.01G054700, Manes.01G056100, Manes.01G058100, Manes.01G058800, Manes.01G065300, Manes.01G067900, Manes.01G077700, Manes.01G080300, Manes.01G080900, Manes.01G085000, Manes.01G091000,
Manes.01G091500, Manes.01G101300, Manes.01G110900, Manes.01G120000, Manes.01G125000, Manes.01G134000, Manes.01G141600, Manes.01G146700, Manes.01G147300, Manes.01G150400, Manes.01G151400, Manes.01G152500, Manes.01G155300, Manes.01G158000, Manes.01G163000, Manes.01G163900, Manes.01G168600, Manes.01G170000, Manes.01G173700, Manes.01G176600, Manes.01G177800, Manes.01G180500, Manes.01G182500, Manes.01G189100, Manes.01G197200,
Manes.01G204200, Manes.01G208500, Manes.01G218200, Manes.01G221400, Manes.01G221700, Manes.01G223000, Manes.01G223100, Manes.01G225200, Manes.01G227900, Manes.01G228700, Manes.01G235700, Manes.01G236700, Manes.01G238500, Manes.01G245000, Manes.01G249600, Manes.01G254700, Manes.01G260700, Manes.01G262300, Manes.01G274800, Manes.02G001800, Manes.02G006200, Manes.02G006900, Manes.02G008200, Manes.02G033400, Manes.02G033600,
Manes.02G037700, Manes.02G041500, Manes.02G048900, Manes.02G049400, Manes.02G055000, Manes.02G061100, Manes.02G069600, Manes.02G075200, Manes.02G076500, Manes.02G088000, Manes.02G088200, Manes.02G091300, Manes.02G096000, Manes.02G097300, Manes.02G097400, Manes.02G100400, Manes.02G115300, Manes.02G116100, Manes.02G116200, Manes.02G127200, Manes.02G129600, Manes.02G137300, Manes.02G140500, Manes.02G142000, Manes.02G143400,
Manes.02G147200, Manes.02G158100, Manes.02G161200, Manes.02G166700, Manes.02G168900, Manes.02G178800, Manes.02G179700, Manes.02G183100, Manes.02G185500, Manes.02G195800, Manes.02G203400, Manes.02G204600, Manes.02G209300, Manes.02G213300, Manes.02G213500, Manes.02G223600, Manes.03G004700, Manes.03G008000, Manes.03G008100, Manes.03G008900, Manes.03G009500, Manes.03G013700, Manes.03G016100, Manes.03G022200, Manes.03G025000,
Manes.03G031800, Manes.03G038300, Manes.03G046100, Manes.03G052700, Manes.03G054000, Manes.03G059100, Manes.03G060600, Manes.03G063500, Manes.03G105800, Manes.03G122700, Manes.03G123500, Manes.03G126900, Manes.03G131300, Manes.03G136700, Manes.03G153200, Manes.03G155700, Manes.03G164900, Manes.03G165300, Manes.03G181600, Manes.03G186200, Manes.03G193400, Manes.03G195100, Manes.03G195800, Manes.03G195900, Manes.03G204500,
Manes.03G211300, Manes.03G211600, Manes.04G001000, Manes.04G006300, Manes.04G011800, Manes.04G015300, Manes.04G021600, Manes.04G025500, Manes.04G027400, Manes.04G030300, Manes.04G036900, Manes.04G038600, Manes.04G040300, Manes.04G040500, Manes.04G042400, Manes.04G042600, Manes.04G050100, Manes.04G050600, Manes.04G051000, Manes.04G051200, Manes.04G064400, Manes.04G065100, Manes.04G071400, Manes.04G074300, Manes.04G075900,
Manes.04G078400, Manes.04G081100, Manes.04G095500, Manes.04G106800, Manes.04G114100, Manes.04G116200, Manes.04G120500, Manes.04G122700, Manes.04G125900, Manes.04G128600, Manes.04G130100, Manes.04G131700, Manes.04G135500, Manes.04G137200, Manes.04G142000, Manes.04G144600, Manes.04G147800, Manes.04G152000, Manes.04G154800, Manes.04G155800, Manes.05G000800, Manes.05G006600, Manes.05G013900, Manes.05G017700, Manes.05G019300,
Manes.05G022600, Manes.05G023600, Manes.05G027100, Manes.05G036900, Manes.05G039400, Manes.05G051900, Manes.05G053200, Manes.05G054500, Manes.05G055900, Manes.05G069300, Manes.05G070700, Manes.05G075700, Manes.05G086700, Manes.05G088400, Manes.05G093500, Manes.05G097300, Manes.05G098100, Manes.05G104500, Manes.05G122300, Manes.05G131700, Manes.05G133200, Manes.05G136100, Manes.05G141900, Manes.05G167200, Manes.05G175700,
Manes.05G178700, Manes.05G185600, Manes.05G194200, Manes.05G196900, Manes.05G197800, Manes.05G198900, Manes.05G200100, Manes.05G203500, Manes.05G206500, Manes.06G002200, Manes.06G005500, Manes.06G005900, Manes.06G015800, Manes.06G052900, Manes.06G054500, Manes.06G056200, Manes.06G064500, Manes.06G072500, Manes.06G080000, Manes.06G085900, Manes.06G094300, Manes.06G095400, Manes.06G102000, Manes.06G102200, Manes.06G102400,
Manes.06G105500, Manes.06G109900, Manes.06G111300, Manes.06G116600, Manes.06G116700, Manes.06G116800, Manes.06G120800, Manes.06G122700, Manes.06G127100, Manes.06G131400, Manes.06G133900, Manes.06G134400, Manes.06G136600, Manes.06G138700, Manes.06G141700, Manes.06G148100, Manes.06G149400, Manes.06G155600, Manes.06G163800, Manes.06G164500, Manes.06G167300, Manes.06G177500, Manes.07G002100, Manes.07G013000, Manes.07G014400,
Manes.07G021600, Manes.07G023300, Manes.07G023700, Manes.07G026600, Manes.07G035900, Manes.07G037100, Manes.07G042400, Manes.07G043100, Manes.07G046100, Manes.07G049700, Manes.07G057300, Manes.07G061400, Manes.07G064700, Manes.07G069500, Manes.07G074200, Manes.07G074300, Manes.07G077800, Manes.07G078800, Manes.07G078900, Manes.07G079100, Manes.07G079200, Manes.07G079400, Manes.07G079600, Manes.07G079700, Manes.07G079800,
Manes.07G079900, Manes.07G080100, Manes.07G080200, Manes.07G081800, Manes.07G094000, Manes.07G094700, Manes.07G098600, Manes.07G123600, Manes.07G125200, Manes.07G135300, Manes.07G136000, Manes.08G010100, Manes.08G010800, Manes.08G011000, Manes.08G020400, Manes.08G022200, Manes.08G027200, Manes.08G033200, Manes.08G037500, Manes.08G043400, Manes.08G047100, Manes.08G047200, Manes.08G047500, Manes.08G048300, Manes.08G054600,
Manes.08G060200, Manes.08G071800, Manes.08G074700, Manes.08G079600, Manes.08G080400, Manes.08G081200, Manes.08G095900, Manes.08G096600, Manes.08G100500, Manes.08G108000, Manes.08G108200, Manes.08G121600, Manes.08G135200, Manes.08G142400, Manes.08G148600, Manes.08G148700, Manes.08G154800, Manes.08G169500, Manes.08G170400, Manes.08G172700, Manes.09G002200, Manes.09G017700, Manes.09G019900, Manes.09G021100, Manes.09G025200,
Manes.09G031300, Manes.09G035500, Manes.09G037400, Manes.09G040500, Manes.09G041600, Manes.09G048100, Manes.09G050200, Manes.09G055800, Manes.09G070700, Manes.09G074900, Manes.09G077900, Manes.09G079000, Manes.09G096600, Manes.09G096900, Manes.09G102400, Manes.09G102500, Manes.09G107000, Manes.09G117900, Manes.09G118100, Manes.09G125100, Manes.09G126000, Manes.09G127500, Manes.09G128600, Manes.09G132000, Manes.09G136400,
Manes.09G138600, Manes.09G147000, Manes.09G149200, Manes.09G149700, Manes.09G151500, Manes.09G153500, Manes.09G156400, Manes.09G156500, Manes.09G164400, Manes.09G167700, Manes.09G176300, Manes.09G178300, Manes.09G178800, Manes.09G186000, Manes.10G001900, Manes.10G007700, Manes.10G011500, Manes.10G011800, Manes.10G015200, Manes.10G022200, Manes.10G026500, Manes.10G031900, Manes.10G034900, Manes.10G035000, Manes.10G041200,
Manes.10G042500, Manes.10G045500, Manes.10G061500, Manes.10G061600, Manes.10G074700, Manes.10G079000, Manes.10G081400, Manes.10G088200, Manes.10G090800, Manes.10G095500, Manes.10G116300, Manes.10G117300, Manes.10G134800, Manes.10G142500, Manes.10G142600, Manes.10G146500, Manes.10G153400, Manes.11G002100, Manes.11G002900, Manes.11G003000, Manes.11G005800, Manes.11G009000, Manes.11G013800, Manes.11G018400, Manes.11G021400,
Manes.11G021900, Manes.11G028600, Manes.11G031000, Manes.11G033400, Manes.11G034800, Manes.11G052200, Manes.11G061800, Manes.11G062400, Manes.11G064200, Manes.11G068700, Manes.11G070400, Manes.11G075300, Manes.11G077200, Manes.11G081700, Manes.11G089200, Manes.11G106600, Manes.11G118600, Manes.11G124700, Manes.11G128500, Manes.11G128600, Manes.11G131000, Manes.11G132400, Manes.11G136300, Manes.11G148400, Manes.11G148900,
Manes.11G152600, Manes.11G156600, Manes.11G162700, Manes.11G163000, Manes.11G163900, Manes.12G008200, Manes.12G014000, Manes.12G016400, Manes.12G019000, Manes.12G034200, Manes.12G039900, Manes.12G047900, Manes.12G057000, Manes.12G061100, Manes.12G062100, Manes.12G069300, Manes.12G070800, Manes.12G070900, Manes.12G081300, Manes.12G081800, Manes.12G087100, Manes.12G093900, Manes.12G106200, Manes.12G130900, Manes.12G131500,
Manes.12G138600, Manes.12G153200, Manes.12G153800, Manes.12G156300, Manes.12G158800, Manes.13G007600, Manes.13G011800, Manes.13G028200, Manes.13G031700, Manes.13G034700, Manes.13G036100, Manes.13G038800, Manes.13G041800, Manes.13G048600, Manes.13G055300, Manes.13G062800, Manes.13G063100, Manes.13G066100, Manes.13G073700, Manes.13G074900, Manes.13G080800, Manes.13G081300, Manes.13G082000, Manes.13G084800, Manes.13G085400,
Manes.13G085900, Manes.13G098600, Manes.13G098900, Manes.13G105000, Manes.13G110800, Manes.13G112700, Manes.13G116600, Manes.13G120100, Manes.13G125700, Manes.13G127200, Manes.13G130000, Manes.13G131800, Manes.13G136600, Manes.13G145700, Manes.13G148700, Manes.13G149600, Manes.13G149800, Manes.14G008500, Manes.14G019700, Manes.14G031800, Manes.14G052200, Manes.14G057800, Manes.14G060800, Manes.14G063300, Manes.14G063600,
Manes.14G068400, Manes.14G070900, Manes.14G081600, Manes.14G081700, Manes.14G082800, Manes.14G101600, Manes.14G108100, Manes.14G112000, Manes.14G112600, Manes.14G116500, Manes.14G117200, Manes.14G118100, Manes.14G123400, Manes.14G125900, Manes.14G127100, Manes.14G128100, Manes.14G131900, Manes.14G144500, Manes.14G150200, Manes.14G155600, Manes.14G156600, Manes.14G157200, Manes.14G163000, Manes.14G164300, Manes.14G171300,
Manes.15G006000, Manes.15G007700, Manes.15G010100, Manes.15G038300, Manes.15G039300, Manes.15G047400, Manes.15G051100, Manes.15G052100, Manes.15G056600, Manes.15G065100, Manes.15G065200, Manes.15G066400, Manes.15G067300, Manes.15G072500, Manes.15G072700, Manes.15G078000, Manes.15G097000, Manes.15G107100, Manes.15G110300, Manes.15G112300, Manes.15G119200, Manes.15G119400, Manes.15G131300, Manes.15G132700, Manes.15G140100,
Manes.15G142600, Manes.15G147400, Manes.15G149300, Manes.15G149700, Manes.15G159500, Manes.15G160900, Manes.15G171900, Manes.15G175200, Manes.15G179400, Manes.15G182500, Manes.15G184300, Manes.15G184500, Manes.15G186700, Manes.15G190600, Manes.16G003200, Manes.16G010200, Manes.16G011000, Manes.16G011900, Manes.16G013100, Manes.16G013800, Manes.16G014000, Manes.16G019100, Manes.16G022100, Manes.16G023900, Manes.16G034500,
Manes.16G034800, Manes.16G051600, Manes.16G051800, Manes.16G066800, Manes.16G066900, Manes.16G067100, Manes.16G071300, Manes.16G073300, Manes.16G076200, Manes.16G082100, Manes.16G083000, Manes.16G084200, Manes.16G086500, Manes.16G088700, Manes.16G090000, Manes.16G093100, Manes.16G096300, Manes.16G104200, Manes.16G111200, Manes.16G117800, Manes.16G124600, Manes.16G129400, Manes.16G131300, Manes.16G137200, Manes.17G000400,
Manes.17G001200, Manes.17G025700, Manes.17G028200, Manes.17G029800, Manes.17G031500, Manes.17G033000, Manes.17G033600, Manes.17G042200, Manes.17G047400, Manes.17G048900, Manes.17G051000, Manes.17G056200, Manes.17G056500, Manes.17G060200, Manes.17G070200, Manes.17G071500, Manes.17G077900, Manes.17G080200, Manes.17G083800, Manes.17G085500, Manes.17G091600, Manes.17G093000, Manes.17G098600, Manes.17G103200, Manes.17G106300,
Manes.17G108100, Manes.17G109300, Manes.17G113100, Manes.17G119000, Manes.17G120300, Manes.18G004300, Manes.18G009200, Manes.18G014600, Manes.18G030400, Manes.18G031400, Manes.18G036100, Manes.18G042700, Manes.18G043800, Manes.18G044000, Manes.18G048800, Manes.18G049900, Manes.18G057800, Manes.18G059900, Manes.18G063100, Manes.18G073300, Manes.18G083300, Manes.18G091100, Manes.18G093100, Manes.18G093800, Manes.18G098000,
Manes.18G100700, Manes.18G106300, Manes.18G116200, Manes.18G120300, Manes.18G122200, Manes.18G130400, Manes.18G132200, Manes.18G142900, Manes.S020900, Manes.S034100, Manes.S034800, Manes.S048400, Manes.S053500, Manes.S056500, Manes.S074100, Manes.S079400, Manes.S109600, Manes.S110100, Manes.S110200, Manes.S112300
